Organism: Luteibacter rhizovicinus. Proteins placed by automatic annotation (unreviewed entries).

Member: lipid IVA 3-deoxy-D-manno-octulosonic acid transferase (EC 2.4.99.12). Genes: EC912_108146 (A0A4R3YJB3)
  lipid IVA (E. coli) + CMP-3-deoxy-beta-D-manno-octulosonate = alpha-Kdo-(2->6)-lipid IVA (E. coli) + CMP + H(+) [RHEA:28066]
Member: 3-deoxy-D-manno-octulosonic acid kinase (EC 2.7.1.166). Genes: kdkA (EC912_101392, A0A4R3Z0X0)
  an alpha-Kdo-(2->6)-lipid IVA + ATP = a 4-O-phospho-alpha-Kdo-(2->6)-lipid IVA + ADP + H(+) [RHEA:74271]

Pathway: LPS core biosynthesis (bacterial outer membrane biogenesis) in Luteibacter rhizovicinus.
